FMN biosynthesis in Pontibacter chinhatensis

Class: Cofactor biosynthesis. Proteins placed by automatic annotation (unreviewed entries).

Sub-pathway: FMN from riboflavin (ATP route)
Step 1 of 1: riboflavin kinase (EC 2.7.1.26); FAD synthase (EC 2.7.7.2). Genes: SAMN05421739_101449 (A0A1I2MTU3)
  riboflavin + ATP = FMN + ADP + H(+) [RHEA:14357]
  FMN + ATP + H(+) = FAD + diphosphate [RHEA:17237]
